# Solute transport > carrier-mediated transport > APC superfamily > cation:chloride co-transporter (CCC)

Organism: Chenopodium quinoa
Source: MapMan bin assignment (PLAZA 5.0)

Genes assigned to this bin (3):
- AUR62015052
- LOC110723319 (cation-chloride cotransporter 1-like)
- LOC110724725 (cation-chloride cotransporter 1-like)

Identifier: 24.2.3.9
Parent bin: Solute transport > carrier-mediated transport > APC superfamily
